Organism: Solanum lycopersicum
Source: MapMan bin assignment (PLAZA 5.0)

Genes assigned to this bin (2):
- LOC101253244 (autophagy-related protein 101)
- LOC101263274 (autophagy-related protein 101)

MapMan bin: Protein homeostasis > autophagy > initiation complex > accessory component ATG101
Identifier: 19.3.1.4
Parent bin: Protein homeostasis > autophagy > initiation complex
